col13a1
Organism: Xenopus tropicalis

Receptors in cell-cell communication lists:
itga11: listed by ConnectomeDB2025; inferred from the human pair; PMID 33306155
itgb1: listed by ConnectomeDB2025; inferred from the human pair; PMID 33306155